Myo-inositol biosynthesis in Cardinalis cardinalis

Class: Polyol metabolism. Proteins placed by automatic annotation (unreviewed entries).

Sub-pathway: myo-inositol from D-glucose 6-phosphate
Step 1 of 2: inositol-3-phosphate synthase (EC 5.5.1.4). Genes: Isyna1a (CARCAR_R14812, A0A7K5MEH7)
  D-glucose 6-phosphate = 1D-myo-inositol 3-phosphate [RHEA:10716]
Step 2 of 2: inositol-phosphate phosphatase (EC 3.1.3.25). Genes: Impa2 (CARCAR_R07634, A0A7K5M3B9)
  a myo-inositol phosphate + H2O = myo-inositol + phosphate [RHEA:24056]

Not placed at a step:
Other members. Genes: Impa1 (CARCAR_R00342, A0A7K5MSY3)
